Organism: Bursaphelenchus xylophilus. Proteins placed by automatic annotation (unreviewed entries).

Sub-pathway: 5,6,7,8-tetrahydrofolate from 7,8-dihydrofolate
Step 1 of 1: dihydrofolate reductase (EC 1.5.1.3). Genes: BXYJ_LOCUS892 (A0A1I7S621)
  (6S)-5,6,7,8-tetrahydrofolate + NADP(+) = 7,8-dihydrofolate + NADPH + H(+) [RHEA:15009]

Pathway: tetrahydrofolate biosynthesis (cofactor biosynthesis) in Bursaphelenchus xylophilus.
